# Cationic antimicrobial peptide (CAMP) resistance - Acetobacter vaccinii
KEGG pathway acek01503
Organism: Acetobacter vaccinii (Prokaryotes > Bacteria > Alphaproteobacteria > Acetobacter)
Derived from the reference map by orthology, which does not show that the pathway is active here.
Only part of this genome's gene assignments is listed here.
Class: Human Diseases > Drug resistance: antimicrobial

[Interactions and regulation (reference wiring, genes placed by orthology)]
  FLP30_03915 [acrA] binds FLP30_00675 [acrB].
  The complex of FLP30_03915 [acrA] + FLP30_00675 [acrB] binds FLP30_02790 [tolC]/FLP30_11655 [tolC].
  lpxA activates KDO2-lipid A.

[Genes]
  lpxA (FLP30_01810): UDP-N-acetylglucosamine acyltransferase [K00677; EC 2.3.1.129]
  FLP30_03915: efflux RND transporter periplasmic adaptor subunit [K03585]
  FLP30_01500: PDZ domain-containing protein [K04771; EC 3.4.21.107]
  FLP30_04565: Do family serine endopeptidase [K04771; EC 3.4.21.107]
  FLP30_05910: DegQ family serine endoprotease [K04771; EC 3.4.21.107]
  FLP30_02790: TolC family protein [K12340]
  FLP30_11655: TolC family outer membrane protein [K12340]
  FLP30_00675: efflux RND transporter permease subunit [K18138]
